EMBL GEMs Mycetocola reblochoni REB411: Citric Acid Cycle
Organism: Mycetocola reblochoni REB411
13 reactions and 15 genes.
The model file names no subsystems; reactions are grouped by the subsystem or pathway that their identifiers have in BiGG, VMH, KEGG or MetaCyc, so a group may be only a fragment of its pathway.

1. Oxoglutarate dehydrogenase (dihydrolipoamide S-succinyltransferase) (AKGDb), EC 2.3.1.61
   CoA + S Succinyldihydrolipoamide -> Succinyl-CoA + Dihydrolipoamide  (cytosol)
   Genes: WP_087138325.1

2. Succinyl-CoA synthetase (ADP-forming) (SUCOAS), EC 6.2.1.5
   ATP + CoA + Succinate <-> ADP + Phosphate + Succinyl-CoA  (cytosol)
   Genes: WP_087138537.1 and WP_087138538.1

3. Fumarate reductase (FRD3), EC 1.3.99.1
   2-Demethylmenaquinol 8 + Fumarate -> 2-Demethylmenaquinone 8 + Succinate  (cytosol)
   Genes: (WP_087136473.1 and WP_087137096.1 and WP_087137097.1 and WP_087137098.1) or (WP_087137096.1 and WP_087137097.1 and WP_087137098.1 and WP_087137099.1)

4. Fumarase (FUM), EC 4.2.1.2
   Fumarate + H2O <-> L-Malate  (cytosol)
   Genes: WP_087135793.1

5. Malate dehydrogenase (MDH), EC 1.1.1.37
   L-Malate + NAD+ <-> H+ + NADH + Oxaloacetate  (cytosol)
   Genes: WP_087136267.1

6. Citrate synthase (CS), EC 2.3.3.3
   Acetyl-CoA + H2O + Oxaloacetate -> Citrate + CoA + H+  (cytosol)
   Genes: WP_087136985.1

7. Aconitase (ACONT), EC 4.2.1.3
   Citrate <-> Isocitrate  (cytosol)
   Genes: WP_087138340.1

8. Isocitrate dehydrogenase (NADP) (ICDHyr), EC 1.1.1.42
   Isocitrate + NADP+ <-> 2-Oxoglutarate + CO2 + NADPH  (cytosol)
   Genes: WP_087135705.1

9. 2 oxoglutarate decarboxylase (OXGDC), EC 4.1.1.71
   2-Oxoglutarate + H+ -> CO2 + Succinic semialdehyde  (cytosol)
   Genes: WP_087138037.1

10. Malate dehydrogenase (ubiquinone 8 as acceptor) (MDH2)
   L-Malate + Ubiquinone-8 -> Oxaloacetate + Ubiquinol-8  (cytosol)
   Genes: WP_087137180.1

11. Malate dehydrogenase (menaquinone 8 as acceptor) (MDH3)
   L-Malate + Menaquinone 8 -> Menaquinol 8 + Oxaloacetate  (cytosol)
   Genes: WP_087137180.1

12. Fumarate reductase (FRD2)
   Fumarate + Menaquinol 8 -> Menaquinone 8 + Succinate  (cytosol)
   Genes: (WP_087136473.1 and WP_087137096.1 and WP_087137097.1 and WP_087137098.1) or (WP_087137096.1 and WP_087137097.1 and WP_087137098.1 and WP_087137099.1)

13. Succinate dehydrogenase (SUCD1), EC 1.3.5.1
   FADH2 + Fumarate -> FAD + Succinate  (cytosol)
   Genes: (WP_087136473.1 and WP_087137096.1 and WP_087137097.1 and WP_087137098.1) or (WP_087137096.1 and WP_087137097.1 and WP_087137098.1 and WP_087137099.1)

Genes: WP_087138340.1, WP_087138325.1, WP_087136985.1, WP_087136473.1, WP_087137096.1, WP_087137097.1, WP_087137098.1, WP_087137099.1, WP_087135793.1, WP_087135705.1, WP_087136267.1, WP_087137180.1, WP_087138037.1, WP_087138537.1, WP_087138538.1